Ergothioneine biosynthesis in Kutzneria kofuensis

Class: Amino-acid biosynthesis. Proteins placed by automatic annotation (unreviewed entries).

Member: glutamate--cysteine ligase (EC 6.3.2.2). Genes: egtA (BJ998_000629, A0A7W9NEX5)
  L-cysteine + L-glutamate + ATP = gamma-L-glutamyl-L-cysteine + ADP + phosphate + H(+) [RHEA:13285]
Member: L-histidine N(alpha)-methyltransferase (EC 2.1.1.44). Genes: egtD (BJ998_000626, A0A7W9NE88)
  L-histidine + 3 S-adenosyl-L-methionine = hercynine + 3 S-adenosyl-L-homocysteine + 3 H(+) [RHEA:38471]
Member: gamma-glutamyl hercynylcysteine S-oxide synthase (EC 1.14.99.50). Genes: egtB (BJ998_000628, A0A7W9NDN1)
  gamma-L-glutamyl-L-cysteine + hercynine + O2 = gamma-L-glutamyl-hercynylcysteine S-oxide + H2O [RHEA:42672]
Member: gamma-glutamyl hercynylcysteine S-oxide hydrolase (EC 3.5.1.118). Genes: egtC (BJ998_000627, A0A7W9NER7)
  gamma-L-glutamyl-hercynylcysteine S-oxide + H2O = S-(hercyn-2-yl)-L-cysteine S-oxide + L-glutamate [RHEA:42684]
